Organism: Reinekea forsetii. Proteins placed by automatic annotation (unreviewed entries).

Member: tRNA (guanine(46)-N(7))-methyltransferase (EC 2.1.1.33). Genes: trmB (REIFOR_00453, A0A2K8KL21)
  guanosine(46) in tRNA + S-adenosyl-L-methionine = N(7)-methylguanosine(46) in tRNA + S-adenosyl-L-homocysteine [RHEA:42708]

Pathway: N(7)-methylguanine-tRNA biosynthesis (trna modification) in Reinekea forsetii.
